MapMan bin: Protein modification > targeting peptide maturation > endomembrane system > SPC endoplasmic signal peptidase complex > component SPCs1
Species: Aegilops tauschii
Database: MapMan bin assignment (PLAZA 5.0)
Identifier: 18.11.1.1.2
Parent bin: Protein modification > targeting peptide maturation > endomembrane system > SPC endoplasmic signal peptidase complex

Genes assigned to this bin (1):
- AET3Gv20796700
